L-phenylalanine biosynthesis in Streptococcus gwangjuensis

Class: Amino-acid biosynthesis. Proteins placed by automatic annotation (unreviewed entries).

Sub-pathway: phenylpyruvate from prephenate
Step 1 of 1: prephenate dehydratase (EC 4.2.1.51). Genes: pheA (D7D53_05245, A0A387B3U0)
  prephenate + H(+) = 3-phenylpyruvate + CO2 + H2O [RHEA:21648]
